Lipid A biosynthesis in Fretibacterium fastidiosum SGP1

Genome GCF_000210715.1 (Synergistota); 6 of 9 orthologous groups present.

- LpxA, Acyl-[acyl carrier protein]--UDP-N-acetylglucosamine O-acyltransferase (COG1043; EC 2.3.1.129): SY1_RS04875 (WP_208872891.1, 267 aa)
  a (3R)-hydroxyacyl-[ACP] + UDP-N-acetyl-alpha-D-glucosamine = a UDP-3-O-[(3R)-3-hydroxyacyl]-N-acetyl-alpha-D-glucosamine + holo-[ACP]
- LpxC, UDP-3-O-acyl-N-acetylglucosamine deacetylase (COG0774; EC 3.5.1.108): SY1_RS04885 (WP_208873984.1, 48 aa)
  a UDP-3-O-[(3R)-3-hydroxyacyl]-N-acetyl-alpha-D-glucosamine + H2O = a UDP-3-O-[(3R)-3-hydroxyacyl]-alpha-D-glucosamine + acetate
- LpxB, Lipid A disaccharide synthetase (COG0763; EC 2.4.1.182): SY1_RS10040 (WP_208873683.1, 138 aa)
  a lipid X + a UDP-2-N,3-O-bis[(3R)-3-hydroxyacyl]-alpha-D-glucosamine = a lipid A disaccharide + UDP + H(+)
- KdsA, 3-deoxy-D-manno-octulosonic acid (KDO) 8-phosphate synthase (COG2877; EC 2.5.1.55): SY1_RS11965 (WP_243440689.1, 298 aa)
  D-arabinose 5-phosphate + phosphoenolpyruvate + H2O = 3-deoxy-alpha-D-manno-2-octulosonate-8-phosphate + phosphate
- KdsB, CMP-2-keto-3-deoxyoctulosonic acid synthetase (COG1212; EC 2.7.7.38): SY1_RS11955 (WP_015557174.1, 249 aa)
  3-deoxy-alpha-D-manno-oct-2-ulosonate + CTP = CMP-3-deoxy-beta-D-manno-octulosonate + diphosphate
- LpxP, Palmitoleoyl-ACP: Kdo2-lipid-IV acyltransferase (COG1560; EC 2.3.1.242): SY1_RS10890 (WP_015557047.1, 309 aa)
  (9Z)-hexadecenoyl-[ACP] + alpha-Kdo-(2->4)-alpha-Kdo-(2->6)-lipid IVA (E. coli) = (9Z)-hexadecenoyl-(Kdo)2-lipid IVA (E. coli) + holo-[ACP]
Not found in this genome: LpxD (COG1044), LpxK (COG1663), KdtA (COG1519)
